L-lysine biosynthesis via DAP pathway in Leptotrichia wadei

Class: Amino-acid biosynthesis. Proteins placed by automatic annotation (unreviewed entries).

Sub-pathway: (S)-tetrahydrodipicolinate from L-aspartate
Step 1 of 4: aspartate kinase (EC 2.7.2.4). Genes: HMPREF3180_01825 (A0A134A103), HMPREF3180_00659 (A0A134AM93)
  L-aspartate + ATP = 4-phospho-L-aspartate + ADP [RHEA:23776]
Step 2 of 4: aspartate-semialdehyde dehydrogenase (EC 1.2.1.11). Genes: asd (HMPREF3180_02110, A0A133ZWS1)
  L-aspartate 4-semialdehyde + phosphate + NADP(+) = 4-phospho-L-aspartate + NADPH + H(+) [RHEA:24284]
Step 3 of 4: 4-hydroxy-tetrahydrodipicolinate synthase (EC 4.3.3.7). Genes: dapA (HMPREF3180_01821, A0A134A129)
  L-aspartate 4-semialdehyde + pyruvate = (2S,4S)-4-hydroxy-2,3,4,5-tetrahydrodipicolinate + H2O + H(+) [RHEA:34171]
Step 4 of 4: 4-hydroxy-tetrahydrodipicolinate reductase (EC 1.17.1.8). Genes: dapB (HMPREF3180_00925, A0A134AJ84)
  (S)-2,3,4,5-tetrahydrodipicolinate + NADP(+) + H2O = (2S,4S)-4-hydroxy-2,3,4,5-tetrahydrodipicolinate + NADPH + H(+) [RHEA:35331]
  (S)-2,3,4,5-tetrahydrodipicolinate + NAD(+) + H2O = (2S,4S)-4-hydroxy-2,3,4,5-tetrahydrodipicolinate + NADH + H(+) [RHEA:35323]

Sub-pathway: DL-2,6-diaminopimelate from LL-2,6-diaminopimelate
Step 1 of 1: diaminopimelate epimerase (EC 5.1.1.7). Genes: dapF (HMPREF3180_01822, A0A134A119)
  (2S,6S)-2,6-diaminopimelate = meso-2,6-diaminopimelate [RHEA:15393]

Sub-pathway: L-lysine from DL-2,6-diaminopimelate
Step 1 of 1: diaminopimelate decarboxylase (EC 4.1.1.20). Genes: lysA (HMPREF3180_01826, A0A134A104)
  meso-2,6-diaminopimelate + H(+) = L-lysine + CO2 [RHEA:15101]
